Glycine and Serine Metabolism in Shimia marina CECT 7688
Subsystem of EMBL GEMs Shimia marina CECT 7688, a genome-scale metabolic model of Shimia marina CECT 7688. It holds 11 reactions and 12 genes.
The model file names no subsystems; reactions are grouped by the subsystem or pathway that their identifiers have in BiGG, VMH, KEGG or MetaCyc, so a group may be only a fragment of its pathway.

1. D-serine dehydrogenase
   NADP+ + D-Serine <-> 2-Aminomalonate semialdehyde + H+ + NADPH  (cytosol)

2. L-serine dehydrogenase, EC 1.1.1.276
   NADP+ + L-Serine <-> 2-Aminomalonate semialdehyde + H+ + NADPH  (cytosol)
   Genes: WP_058239880.1

3. Glycerate kinase, EC 2.7.1.31
   ATP + (R)-Glycerate -> D-Glycerate 2-phosphate + ADP + H+  (cytosol)
   Genes: WP_058239280.1

4. Phosphoglycerate dehydrogenase, EC 1.1.1.95
   3-Phospho-D-glycerate + NAD+ -> 3-Phosphohydroxypyruvate + H+ + NADH  (cytosol)
   Genes: WP_058238721.1 or WP_058238814.1

5. Phosphoserine transaminase, EC 2.6.1.52
   3-Phosphohydroxypyruvate + L-Glutamate -> 2-Oxoglutarate + O-Phospho-L-serine  (cytosol)
   Genes: WP_058238720.1

6. Phosphoserine phosphatase (L-serine), EC 3.1.3.3
   H2O + O-Phospho-L-serine -> Phosphate + L-Serine  (cytosol)
   Genes: WP_058238719.1

7. Glycine hydroxymethyltransferase, reversible, EC 2.1.2.1
   L-Serine + 5,6,7,8-Tetrahydrofolate <-> Glycine + H2O + 5,10-Methylenetetrahydrofolate  (cytosol)
   Genes: WP_058241553.1

8. Glycine C-acetyltransferase, EC 2.3.1.37
   Acetyl-CoA + Glycine <-> L-2-Amino-3-oxobutanoate + CoA  (cytosol)
   Genes: WP_058238582.1 or WP_058238926.1

9. L-serine deaminase, EC 4.3.1.19
   L-Serine -> Ammonium + Pyruvate  (cytosol)
   Genes: WP_058239000.1 or WP_058239502.1

10. D-serine deaminase, EC 4.3.1.18
   D-Serine -> Ammonium + Pyruvate  (cytosol)
   Genes: WP_058239502.1

11. L-threonine dehydrogenase, EC 1.1.1.103
   NAD+ + L-Threonine -> L-2-Amino-3-oxobutanoate + H+ + NADH  (cytosol)
   Genes: WP_058239025.1